Benzoate degradation - Myroides odoratus
KEGG pathway moa00362
Organism: Myroides odoratus (Prokaryotes > Bacteria > Bacteroidota > Myroides)
Projected from a reference pathway through KEGG orthologs, so not all of it need apply to this organism.
Class: Metabolism > Xenobiotics biodegradation and metabolism

[Reactions]
* Cyclohexane-1-carboxylate => trans-4-Hydroxycyclohexanecarboxylate. Cyclohexane-1-carboxylate + 2 Reduced ferredoxin + Oxygen + 2 H+ <=> trans-4-Hydroxycyclohexanecarboxylate + 2 Oxidized ferredoxin + H2O (R13327, EC 1.14.15.40). Catalysed by ferredoxin, 2Fe-2S: I6I89_18085.
* 3-Oxoadipyl-CoA => Succinyl-CoA + Acetyl-CoA. Succinyl-CoA + Acetyl-CoA <=> CoA + 3-Oxoadipyl-CoA (R00829, EC 2.3.1.16). Catalysed by acetyl-CoA acyltransferase: I6I89_07865.
* 3-Hydroxypimeloyl-CoA => 3-Oxopimeloyl-CoA. 3-Hydroxypimeloyl-CoA + NAD+ <=> 3-Oxopimeloyl-CoA + NADH + H+ (R05305, EC 1.1.1.35). Catalysed by 3-hydroxyacyl-CoA dehydrogenase: I6I89_07860.
* 3-Oxopimeloyl-CoA => Glutaryl-CoA. 3-Oxopimeloyl-CoA + CoA <=> Glutaryl-CoA + Acetyl-CoA (R05586, EC 2.3.1.16). Catalysed by acetyl-CoA acyltransferase: I6I89_07865.
* Glutaryl-CoA => Crotonoyl-CoA. Glutaryl-CoA + Electron-transferring flavoprotein <=> Crotonoyl-CoA + Reduced electron-transferring flavoprotein + CO2 (R02488, EC 1.3.8.6). Catalysed by glutaryl-CoA dehydrogenase: I6I89_15200.
* (S)-3-Hydroxybutanoyl-CoA => Acetoacetyl-CoA. (S)-3-Hydroxybutanoyl-CoA + NADP+ <=> Acetoacetyl-CoA + NADPH + H+ (R01976, EC 1.1.1.157). Catalysed by 3-hydroxybutyryl-CoA dehydrogenase: I6I89_07125, I6I89_10665.
* Acetoacetyl-CoA => Acetyl-CoA. 2 Acetyl-CoA <=> CoA + Acetoacetyl-CoA (R00238, EC 2.3.1.16, 2.3.1.9). Catalysed by acetyl-CoA C-acetyltransferase: I6I89_06930, I6I89_12630; acetyl-CoA acyltransferase: I6I89_07865.
